Organism: Medicago truncatula
Source: MapMan bin assignment (PLAZA 5.0)

Genes assigned to this bin (8):
Medtr4g057685, Medtr4g039890, Medtr4g132260, Medtr8g102980, Medtr3g110185, Medtr4g132270, Medtr2g023500, Medtr6g087120

MapMan bin: Cellular respiration > glycolysis > methylglyoxal degradation > lactoyl-glutathione lyase (GLX1)
Identifier: 2.1.2.1
Parent bin: Cellular respiration > glycolysis > methylglyoxal degradation
